Pathway: Folate biosynthesis - Paenibacillus konkukensis
KEGG pathway pkp00790
Organism: Paenibacillus konkukensis (Prokaryotes > Bacteria > Bacilli > Paenibacillus)
Projected from a reference pathway through KEGG orthologs, so not all of it need apply to this organism.
Class: Metabolism > Metabolism of cofactors and vitamins

[Tetrahydrofolate biosynthesis, GTP => THF (module M00126, complete in this genome)]
1) GTP => Formamidopyrimidine nucleoside triphosphate. GTP + H2O <=> Formamidopyrimidine nucleoside triphosphate (R00428, EC 3.5.4.16). Catalysed by GTP cyclohydrolase IA: folE (SK3146_03285).
2) Formamidopyrimidine nucleoside triphosphate => 2,5-Diaminopyrimidine nucleoside triphosphate. Formamidopyrimidine nucleoside triphosphate + H2O <=> 2,5-Diaminopyrimidine nucleoside triphosphate + Formate (R05046, EC 3.5.4.16). Catalysed by GTP cyclohydrolase IA: folE.
3) 2,5-Diaminopyrimidine nucleoside triphosphate <=> 2,5-Diamino-6-(5'-triphosphoryl-3',4'-trihydroxy-2'-oxopentyl)-amino-4-oxopyrimidine (R05048, EC 3.5.4.16). Catalysed by GTP cyclohydrolase IA: folE.
4) 2,5-Diamino-6-(5'-triphosphoryl-3',4'-trihydroxy-2'-oxopentyl)-amino-4-oxopyrimidine => 7,8-Dihydroneopterin 3'-triphosphate. 7,8-Dihydroneopterin 3'-triphosphate + H2O <=> 2,5-Diamino-6-(5'-triphosphoryl-3',4'-trihydroxy-2'-oxopentyl)-amino-4-oxopyrimidine (R04639, EC 3.5.4.16). Catalysed by GTP cyclohydrolase IA: folE.
5) 7,8-Dihydroneopterin 3'-triphosphate => Dihydroneopterin phosphate. Reaction R04638. No gene is listed for this step.
6) Dihydroneopterin phosphate => 7,8-Dihydroneopterin. Reaction R04621. No gene is listed for this step.
* Alternative to steps 5-6: 7,8-Dihydroneopterin 3'-triphosphate => 7,8-Dihydroneopterin. 7,8-Dihydroneopterin 3'-triphosphate + 3 H2O <=> 7,8-Dihydroneopterin + 3 Orthophosphate (R04620, EC 3.1.3.1). Catalysed by alkaline phosphatase: phoB (SK3146_05149).
7) 7,8-Dihydroneopterin => 6-(Hydroxymethyl)-7,8-dihydropterin. 7,8-Dihydroneopterin <=> Glycolaldehyde + 6-(Hydroxymethyl)-7,8-dihydropterin (R03504, EC 4.1.2.25). Catalysed by 7,8-dihydroneopterin aldolase/epimerase/oxygenase: folB (SK3146_04199).
8) 6-(Hydroxymethyl)-7,8-dihydropterin => 6-Hydroxymethyl-7,8-dihydropterin diphosphate. ATP + 6-(Hydroxymethyl)-7,8-dihydropterin <=> AMP + 6-Hydroxymethyl-7,8-dihydropterin diphosphate (R03503, EC 2.7.6.3). Catalysed by 2-amino-4-hydroxy-6-hydroxymethyldihydropteridine diphosphokinase: sulD (SK3146_04200).
9) From the product of step 7: 6-(Hydroxymethyl)-7,8-dihydropterin => Dihydropteroate. 6-(Hydroxymethyl)-7,8-dihydropterin + 4-Aminobenzoate <=> Dihydropteroate + H2O (R03066, EC 2.5.1.15). Catalysed by dihydropteroate synthase: folP (SK3146_04198).
10) From the product of step 8: 6-Hydroxymethyl-7,8-dihydropterin diphosphate => Dihydropteroate. 6-Hydroxymethyl-7,8-dihydropterin diphosphate + 4-Aminobenzoate <=> Diphosphate + Dihydropteroate (R03067, EC 2.5.1.15). Catalysed by dihydropteroate synthase: folP.
11) Dihydropteroate => Dihydrofolate. ATP + Dihydropteroate + L-Glutamate <=> ADP + Orthophosphate + Dihydrofolate (R02237, EC 6.3.2.12, 6.3.2.17). Catalysed by dihydrofolate synthase / folylpolyglutamate synthase: fgs (SK3146_06033).
12) Dihydrofolate <=> Tetrahydrofolate. Tetrahydrofolate + NAD+ <=> Dihydrofolate + NADH + H+ (R00936, EC 1.5.1.3). Catalysed by dihydrofolate reductase: dhfrIII (SK3146_02411), dfrA (SK3146_02960). Alternatively: Tetrahydrofolate + NADP+ <=> Dihydrofolate + NADPH + H+ (R00939, EC 1.5.1.3). Catalysed by dihydrofolate reductase: dhfrIII, dfrA.

[PreQ1 biosynthesis, GTP => 7-Aminomethyl-7-deazaguanine (module M00988, complete in this genome)]
1) GTP => Formamidopyrimidine nucleoside triphosphate. Reaction R00428 (folE), as in step 1 of module M00126.
2) Formamidopyrimidine nucleoside triphosphate => 2,5-Diaminopyrimidine nucleoside triphosphate. Reaction R05046 (folE), as in step 2 of module M00126.
3) 2,5-Diaminopyrimidine nucleoside triphosphate => 2,5-Diamino-6-(5'-triphosphoryl-3',4'-trihydroxy-2'-oxopentyl)-amino-4-oxopyrimidine. Reaction R05048 (folE), as in step 3 of module M00126.
4) 2,5-Diamino-6-(5'-triphosphoryl-3',4'-trihydroxy-2'-oxopentyl)-amino-4-oxopyrimidine => 7,8-Dihydroneopterin 3'-triphosphate. Reaction R04639 (folE), as in step 4 of module M00126.
5) 7,8-Dihydroneopterin 3'-triphosphate => 6-Carboxy-5,6,7,8-tetrahydropterin. 7,8-Dihydroneopterin 3'-triphosphate + H2O <=> 6-Carboxy-5,6,7,8-tetrahydropterin + Acetaldehyde + Triphosphate (R09959, EC 4.1.2.50). Catalysed by 6-pyruvoyltetrahydropterin/6-carboxytetrahydropterin synthase: queD_1 (SK3146_01933), queD_2 (SK3146_02868).
6) 6-Carboxy-5,6,7,8-tetrahydropterin => 7-Carboxy-7-carbaguanine. 6-Carboxy-5,6,7,8-tetrahydropterin <=> 7-Carboxy-7-carbaguanine + Ammonia (R10002, EC 4.3.99.3). Catalysed by 7-carboxy-7-deazaguanine synthase: queE (SK3146_01932).
7) 7-Carboxy-7-carbaguanine => 7-Cyano-7-carbaguanine. 2 ATP + Ammonia + 7-Carboxy-7-carbaguanine <=> 2 AMP + 2 Diphosphate + 7-Cyano-7-carbaguanine (R09978, EC 6.3.4.20). Catalysed by 7-cyano-7-deazaguanine synthase: queC (SK3146_01931).
8) 7-Cyano-7-carbaguanine => 7-Aminomethyl-7-carbaguanine. 7-Aminomethyl-7-carbaguanine + 2 NADP+ <=> 7-Cyano-7-carbaguanine + 2 NADPH + 2 H+ (R07605, EC 1.7.1.13). Catalysed by 7-cyano-7-deazaguanine reductase: queF (SK3146_05287).

[Molybdenum cofactor biosynthesis, GTP => molybdenum cofactor (module M00880, partly present)]
1) GTP => (8S)-3',8-Cyclo-7,8-dihydroguanosine 5'-triphosphate. GTP + S-Adenosyl-L-methionine + Reduced acceptor <=> (8S)-3',8-Cyclo-7,8-dihydroguanosine 5'-triphosphate + 5'-Deoxyadenosine + L-Methionine + Acceptor (R09394, EC 4.1.99.22). Catalysed by GTP 3',8-cyclase: moaA_1 (SK3146_00137), moaA_2 (SK3146_02968).
2) (8S)-3',8-Cyclo-7,8-dihydroguanosine 5'-triphosphate => Precursor Z. (8S)-3',8-Cyclo-7,8-dihydroguanosine 5'-triphosphate + H2O <=> Precursor Z + Diphosphate (R11372, EC 4.6.1.17). Catalysed by cyclic pyranopterin monophosphate synthase: moaC (SK3146_03187).
3) Precursor Z => Molybdopterin. Precursor Z + 2 Thiocarboxy-[sulfur-carrier protein] <=> Molybdopterin + 2 Sulfur-carrier protein (R09395, EC 2.8.1.12). Catalysed by molybdopterin synthase catalytic subunit: moaE (SK3146_02336).
4) Molybdopterin => Adenylated molybdopterin. Reaction R09726. No gene is listed for this step.
5) Adenylated molybdopterin => Molybdoenzyme molybdenum cofactor. Adenylated molybdopterin + Molybdate <=> Molybdoenzyme molybdenum cofactor + AMP + H2O (R09735, EC 2.10.1.1). Catalysed by molybdopterin molybdotransferase: moeA_1 (SK3146_00136), moeA_2 (SK3146_02808).

[Further reactions]
* GTP => 2,5-Diamino-6-(5-phospho-D-ribosylamino)pyrimidin-4(3H)-one. GTP + 4 H2O <=> Formate + 2,5-Diamino-6-(5-phospho-D-ribosylamino)pyrimidin-4(3H)-one + 2 Orthophosphate (R00425, EC 3.5.4.25). Catalysed by 3,4-dihydroxy 2-butanone 4-phosphate synthase / GTP cyclohydrolase II: ribBA (SK3146_01146).
* 7,8-Dihydroneopterin 3'-triphosphate => 6-Pyruvoyltetrahydropterin. 7,8-Dihydroneopterin 3'-triphosphate <=> 6-Pyruvoyltetrahydropterin + Triphosphate (R04286, EC 4.2.3.12). Catalysed by 6-pyruvoyltetrahydropterin/6-carboxytetrahydropterin synthase: queD_1, queD_2.
* 7,8-Dihydroneopterin => 7,8-Dihydroxanthopterin. 7,8-Dihydroneopterin + Oxygen <=> 7,8-Dihydroxanthopterin + Formate + Glycolaldehyde (R11037, EC 1.13.11.81). Catalysed by 7,8-dihydroneopterin aldolase/epimerase/oxygenase: folB.
* 7,8-Dihydroneopterin <=> 7,8-Dihydromonapterin (R11073, EC 5.1.99.8). Catalysed by 7,8-dihydroneopterin aldolase/epimerase/oxygenase: folB.
* Dihydrofolate <=> Folate. Dihydrofolate + NAD+ <=> Folate + NADH + H+ (R02235, EC 1.5.1.3). Catalysed by dihydrofolate reductase: dhfrIII, dfrA.
* Folate => Tetrahydrofolate. Tetrahydrofolate + 2 NAD+ <=> Folate + 2 NADH + 2 H+ (R00937, EC 1.5.1.3). Catalysed by dihydrofolate reductase: dhfrIII, dfrA.
* Tetrahydrofolate <=> THF-L-glutamate. ATP + Tetrahydrofolate + L-Glutamate <=> ADP + Orthophosphate + THF-L-glutamate (R00942, EC 6.3.2.17). Catalysed by dihydrofolate synthase / folylpolyglutamate synthase: fgs.
* Folate => Tetrahydrofolate. Tetrahydrofolate + 2 NADP+ <=> Folate + 2 NADPH + 2 H+ (R00940, EC 1.5.1.3). Catalysed by dihydrofolate reductase: dhfrIII, dfrA.
* Dihydrofolate <=> Folate. Dihydrofolate + NADP+ <=> Folate + NADPH + H+ (R02236, EC 1.5.1.3). Catalysed by dihydrofolate reductase: dhfrIII, dfrA.
* 7,8-Dihydrobiopterin => Tetrahydrobiopterin. Tetrahydrobiopterin + NADP+ <=> 7,8-Dihydrobiopterin + NADPH + H+ (R11765, EC 1.5.1.3). Catalysed by dihydrofolate reductase: dhfrIII, dfrA.
* Molybdoenzyme molybdenum cofactor => Guanylyl molybdenum cofactor. Molybdoenzyme molybdenum cofactor + GTP <=> Guanylyl molybdenum cofactor + Diphosphate (R11581, EC 2.7.7.77). Catalysed by molybdenum cofactor guanylyltransferase: mobA (SK3146_02809), SK3146_06450.
* 4-Amino-4-deoxychorismate => 4-Aminobenzoate. 4-Amino-4-deoxychorismate <=> 4-Aminobenzoate + Pyruvate (R05553, EC 4.1.3.38). Catalysed by 4-amino-4-deoxychorismate lyase: dat_2 (SK3146_04197).
* Chorismate => 4-Amino-4-deoxychorismate. Chorismate + 2 L-Glutamine + H2O <=> 4-Amino-4-deoxychorismate + 2 L-Glutamate + Ammonia (R12939, EC 2.6.1.123). Catalysed by 4-amino-4-deoxychorismate synthase (2-amino-4-deoxychorismate-forming) component II: pabA (SK3146_04196); 4-amino-4-deoxychorismate synthase (2-amino-4-deoxychorismate-forming) component I: pabB (SK3146_04195).
* THF-polyglutamate <=> THF-polyglutamate. ATP + THF-polyglutamate(n) + L-Glutamate <=> ADP + Orthophosphate + THF-polyglutamate(n+1) (R04241, EC 6.3.2.17). Catalysed by dihydrofolate synthase / folylpolyglutamate synthase: fgs.

[Modules complete in this genome]
* Tetrahydrofolate biosynthesis, GTP => THF (M00126)
* PreQ1 biosynthesis, GTP => 7-Aminomethyl-7-deazaguanine (M00988)
